Pathway: Cornified envelope formation - Lynx rufus (bobcat)
KEGG pathway lruf04382
Organism: Lynx rufus (bobcat) (Eukaryotes > Animals > Mammals > Carnivora)
Derived from the reference map by orthology, which does not show that the pathway is active here.
Class: Organismal Systems > Development and regeneration

## Interactions and regulation (reference wiring, genes placed by orthology)
- Key: -> activation, -| inhibition, => induced expression, =| repressed expression, --- binding, -+- dissociation, ..> indirect effect, -/- lost interaction, ... state change.
- Ultra-long-chain omega-hydroxy fatty acid --- the complex of KRT7 group (KRT7, KRT1, KRT72, KRT2, KRT5, KRT74, KRT71, KRT79, KRT8, KRT4, KRT78, KRT84, KRT82, KRT3, KRT80, 124501384 [KRT2], 124501457 [KRT2], 124501470 [KRT2], 124501544 [KRT2], 124501560 [KRT2], 124501561 [KRT2], 124501562 [KRT2], 124501608 [KRT2], 124501622 [KRT2], 124501679 [KRT2], 124501690 [KRT2], 124501728 [KRT2], 124501740 [KRT2], 124501909 [KRT2], 124501910 [KRT2], 124502395 [KRT2], 124528908 [KRT2]) + DSG1 group (DSG1, DSG2, DSG3, DSG4)

## Genes
- SPTLC3 (124502917): serine palmitoyltransferase 3 [K00654; EC 2.3.1.50]
- SPTLC2 (124512604): serine palmitoyltransferase 2 [K00654; EC 2.3.1.50]
- SPTLC1 (124527885): serine palmitoyltransferase 1 [K00654; EC 2.3.1.50]
- UGCG (124503093): ceramide glucosyltransferase isoform X1 [K00720; EC 2.4.1.80]
- 124528354: LOW QUALITY PROTEIN: ceramide glucosyltransferase-like [K00720; EC 2.4.1.80]
- GBA1 (124521752): lysosomal acid glucosylceramidase [K01201; EC 3.2.1.45]
- FURIN (124517367): furin [K01349; EC 3.4.21.75]
- CAPN1 (124504804): calpain-1 [K01367; EC 3.4.22.52]
- BLMH (124512998): bleomycin hydrolase [K01372; EC 3.4.22.40]
- HAL (124502594): histidine ammonia-lyase [K01745; EC 4.3.1.3]
- PPP2R1B (124504617): serine/threonine-protein phosphatase 2A 65 kDa regulatory subunit A beta isoform isoform X1 [K03456]
- PPP2R1A (124510821): serine/threonine-protein phosphatase 2A 65 kDa regulatory subunit A alpha isoform [K03456]
- PPP2R2D (124507238): serine/threonine-protein phosphatase 2A 55 kDa regulatory subunit B delta isoform [K04354]
- PPP2R2B (124509561): serine/threonine-protein phosphatase 2A 55 kDa regulatory subunit B beta isoform [K04354]
- PPP2R2C (124520573): serine/threonine-protein phosphatase 2A 55 kDa regulatory subunit B gamma isoform [K04354]
- PPP2R2A (124521328): serine/threonine-protein phosphatase 2A 55 kDa regulatory subunit B alpha isoform isoform X1 [K04354]
- PPP2CA (124515685): serine/threonine-protein phosphatase 2A catalytic subunit alpha isoform isoform X1 [K04382; EC 3.1.3.16]
- PPP2CB (124520278): serine/threonine-protein phosphatase 2A catalytic subunit beta isoform [K04382; EC 3.1.3.16]
- CASP14 (124523092): caspase 14 [K04401; EC 3.4.22.-]
- KDSR (124517041): 3-ketodihydrosphingosine reductase [K04708; EC 1.1.1.102]
- TGM3 (124503870): transglutaminase 3 [K05620; EC 2.3.2.13]
- TGM5 (124508661): transglutaminase 5 [K05622; EC 2.3.2.13]
- ABCA12 (124515921): ATP-binding cassette, subfamily A (ABC1), member 12 [K05646]
- TJP1 (124517383): tight junction protein ZO-1 [K05701]
- CLDN25 (124506285): claudin [K06087]
- 124507576: claudin [K06087]
- CLDN34 (124509611): claudin [K06087]
- 124509612: claudin [K06087]
- CLDN2 (124513795): claudin [K06087]
- CLDN10 (124515108): claudin [K06087]
- CLDN19 (124516617): claudin [K06087]
- CLDN6 (124517857): claudin [K06087]
- CLDN9 (124517858): claudin [K06087]
- CLDN15 (124519147): claudin [K06087]
- CLDN4 (124519324): claudin [K06087]
- CLDN3 (124519379): claudin [K06087]
- CLDN7 (124519649): claudin [K06087]
- 124519934: claudin [K06087]
- CLDN24 (124519936): claudin [K06087]
- CLDN23 (124520818): claudin [K06087]
- CLDN12 (124524112): claudin [K06087]
- CLDN5 (124525685): claudin [K06087]
- CLDN14 (124525937): claudin [K06087]
- CLDN11 (124525952): claudin [K06087]
- CLDN8 (124526010): claudin [K06087]
- CLDN16 (124526021): claudin [K06087]
- CLDN17 (124526120): claudin [K06087]
- CLDN1 (124526975): claudin [K06087]
- CLDN18 (124527064): claudin [K06087]
- CLDN20 (124528886): claudin [K06087]
- OCLN (124502706): occludin [K06088]
- COL4A2 (124508764): collagen alpha-2(IV) chain [K06237]
- COL4A5 (124513895): collagen alpha-5(IV) chain isoform X1 [K06237]
- COL4A6 (124513959): collagen alpha-6(IV) chain-like [K06237]
- COL4A4 (124515358): collagen alpha-4(IV) chain-like [K06237]
- COL4A3 (124516326): collagen alpha-3(IV) chain-like [K06237]
- COL4A1 (124517053): collagen alpha-1(IV) chain [K06237]
- LAMA5 (124503809): LOW QUALITY PROTEIN: laminin subunit alpha-5-like [K06240]
- LAMA3 (124517646): laminin subunit alpha-3-like isoform X1 [K06240]
- LAMB3 (124510084): laminin subunit beta-3 isoform X1 [K06244]
- LAMC2 (124510439): laminin subunit gamma-2 [K06246]
- ITGA6 (124516428): integrin alpha 6 [K06485]
- ITGB4 (124513411): integrin beta-4 isoform X1 [K06525]
- DSG1 (124517600): desmoglein 1 [K07596]
- DSG2 (124517562): desmoglein 2 [K07597]
- DSG3 (124517539): desmoglein 3 [K07598]
- DSG4 (124517540): desmoglein 4 [K07599]
- DSC1 (124517601): desmocollin 1 [K07600]
- COL17A1 (124507124): collagen type XVII alpha [K07603]
- KRT18 (124501460): keratin, type I cytoskeletal 18 [K07604]
- KRT20 (124512791): keratin, type I cytoskeletal 20-like [K07604]
- KRT10 (124512889): keratin, type I cytoskeletal 10-like isoform X1 [K07604]
- KRT27 (124512917): keratin, type I cytoskeletal 27 [K07604]
- KRT25 (124512920): keratin, type I cytoskeletal 25 [K07604]
- KRT28 (124512927): keratin, type I cytoskeletal 28 [K07604]
- KRT26 (124512932): keratin, type I cytoskeletal 26-like [K07604]
- KRT24 (124512933): keratin, type I cytoskeletal 24-like isoform X1 [K07604]
- KRT40 (124512974): keratin, type I cytoskeletal 40-like [K07604]
- KRT39 (124513140): keratin, type I cytoskeletal 39-like [K07604]
- KRT23 (124513350): keratin, type I cytoskeletal 23-like isoform X1 [K07604]
- KRT12 (124513600): keratin, type I cytoskeletal 12-like [K07604]
- KRT36 (124522137): keratin, type I cuticular Ha6 [K07604]
- KRT35 (124522138): keratin, type I cuticular Ha5 [K07604]
- 124522139: keratin, type I cuticular Ha1 [K07604]
- 124522144: keratin, type I cuticular Ha8-like [K07604]
- KRT32 (124522145): keratin, type I cuticular Ha2-like [K07604]
- 124522146: keratin, type I cuticular Ha8-like [K07604]
- 124522147: keratin, type I cuticular Ha8-like [K07604]
- 124522148: keratin, type I cuticular Ha3-II [K07604]
- 124522149: keratin, type I cuticular Ha4 [K07604]
- 124522158: keratin, type I cuticular Ha3-I [K07604]
- KRT14 (124522159): keratin, type I cytoskeletal 14-like [K07604]
- 124522160: keratin, type I cytoskeletal 42-like [K07604]
- KRT13 (124522161): keratin, type I cytoskeletal 13 [K07604]
- KRT16 (124522162): keratin, type I cytoskeletal 16 [K07604]
- KRT17 (124522165): keratin, type I cytoskeletal 17 [K07604]
- KRT15 (124522166): keratin, type I cytoskeletal 15 [K07604]
- KRT19 (124522201): keratin, type I cytoskeletal 19 [K07604]
- KRT9 (124522218): keratin, type I cytoskeletal 9-like [K07604]
- 124501384: keratin, type II cuticular Hb1-like [K07605]
- KRT7 (124501385): keratin, type II cytoskeletal 7-like [K07605]
- 124501457: keratin, type II cytoskeletal 2 oral-like [K07605]
- KRT1 (124501465): keratin, type II cytoskeletal 1 [K07605]
- 124501470: keratin, type II cytoskeletal 73 [K07605]
- KRT72 (124501471): keratin, type II cytoskeletal 72 isoform X1 [K07605]
- KRT2 (124501475): keratin, type II cytoskeletal 2 epidermal [K07605]
- KRT5 (124501515): keratin, type II cytoskeletal 5 isoform X1 [K07605]
- KRT74 (124501536): keratin, type II cytoskeletal 74-like [K07605]
- 124501544: keratin, type II cytoskeletal 5-like [K07605]
- KRT71 (124501557): keratin, type II cytoskeletal 71 isoform X1 [K07605]
- 124501560: keratin, type II cytoskeletal 75 [K07605]
- 124501561: keratin, type II cytoskeletal 6A-like [K07605]
- 124501562: keratin, type II cytoskeletal 6A [K07605]
- 124501608: LOW QUALITY PROTEIN: keratin, type II cytoskeletal 6A-like [K07605]
- 124501622: keratin, type II cuticular Hb5 isoform X1 [K07605]
- KRT79 (124501638): LOW QUALITY PROTEIN: keratin, type II cytoskeletal 79-like [K07605]
- KRT8 (124501654): keratin, type II cytoskeletal 8 [K07605]
- KRT4 (124501661): keratin, type II cytoskeletal 4 [K07605]
- 124501679: keratin, type II cuticular Hb5-like [K07605]
- 124501690: keratin, type II cuticular Hb1 [K07605]
- 124501728: keratin, type II cuticular Hb6 [K07605]
- 124501740: keratin, type II microfibrillar, component 7C [K07605]
- KRT78 (124501807): keratin, type II cytoskeletal 78-like [K07605]
- 124501909: LOW QUALITY PROTEIN: keratin, type II cytoskeletal 3-like [K07605]
- 124501910: LOW QUALITY PROTEIN: keratin, type II cytoskeletal 2 oral-like [K07605]
- KRT84 (124502358): keratin, type II cuticular Hb4-like [K07605]
- KRT82 (124502359): keratin, type II cuticular Hb2 [K07605]
- 124502395: keratin, type II cytoskeletal 1b-like [K07605]
- KRT3 (124502421): keratin, type II cytoskeletal 3-like isoform X1 [K07605]
- KRT80 (124502702): keratin, type II cytoskeletal 80 isoform X1 [K07605]
- 124528908: LOW QUALITY PROTEIN: keratin, type II cytoskeletal 8-like [K07605]
- ALOX12B (124519644): arachidonate 12-lipoxygenase (R-type) [K08021; EC 1.13.11.-]
- PRSS8 (124517813): prostasin [K08664; EC 3.4.21.-]
- ST14 (124505196): suppressor of tumorigenicity protein 14 [K08670; EC 3.4.21.109]
- PCSK6 (124517336): proprotein convertase subtilisin/kexin type 6 [K08672; EC 3.4.21.-]
- EPHX2 (124520826): soluble epoxide hydrolase / lipid-phosphate phosphatase [K08726; EC 3.3.2.10, 3.1.3.76]
- SLC27A4 (124504731): long-chain fatty acid transport protein 4 [K08745; EC 6.2.1.-]
- SLC27A1 (124523530): long-chain fatty acid transport protein 1 isoform X1 [K08745; EC 6.2.1.-]
- JUP (124522235): junction plakoglobin [K10056]
- ELOVL1 (124514670): elongation of very long chain fatty acids protein 1 isoform X1 [K10247; EC 2.3.1.199]
- ELOVL4 (124529064): elongation of very long chain fatty acids protein 4 [K10249; EC 2.3.1.199]
- DSP (124528872): desmoplakin isoform X1 [K10381]
- DST (124528773): dystonin-like isoform X1 [K10382]
- EVPL (124512824): LOW QUALITY PROTEIN: envoplakin-like [K10383]
- FLG (124514246): filaggrin-like [K10384]
- LORICRIN (124515045): loricrin [K10385]
- PPL (124518041): periplakin [K10386]
- PKP1 (124509830): plakophilin-1 [K10387]
- PLEC (124507872): plectin isoform X1 [K10388]
- 124502874: serine/threonine-protein phosphatase 2A regulatory subunit B'' subunit beta-like [K11583]
- PPP2R3C (124508907): serine/threonine-protein phosphatase 2A regulatory subunit B'' subunit gamma isoform X1 [K11583]
- PPP2R3A (124526952): serine/threonine-protein phosphatase 2A regulatory subunit B'' subunit alpha isoform X1 [K11583]
- PPP2R5B (124505607): serine/threonine-protein phosphatase 2A 56 kDa regulatory subunit beta isoform isoform X1 [K11584]
- PPP2R5A (124510105): serine/threonine-protein phosphatase 2A 56 kDa regulatory subunit alpha isoform [K11584]
- PPP2R5E (124512134): serine/threonine-protein phosphatase 2A 56 kDa regulatory subunit epsilon isoform isoform X1 [K11584]
- PPP2R5C (124512512): serine/threonine-protein phosphatase 2A 56 kDa regulatory subunit gamma isoform isoform X1 [K11584]
- PPP2R5D (124528074): serine/threonine-protein phosphatase 2A 56 kDa regulatory subunit delta isoform [K11584]
- PKP2 (124501737): plakophilin 2 [K12642]
- ABHD5 (124526026): 1-acylglycerol-3-phosphate O-acyltransferase ABHD5 isoform X1 [K13699; EC 2.3.1.51]
- COL7A1 (124524431): collagen type VII alpha [K16628]
- PNPLA1 (124529284): omega-hydroxyceramide transacylase [K16813; EC 2.3.1.296]
- GBA2 (124501730): non-lysosomal glucosylceramidase [K17108; EC 3.2.1.45]
- S100A10 (124515571): protein S100-A10 [K17274]
- TCHH (124514126): trichohyalin-like [K18626]
- ALOXE3 (124519582): hydroperoxy icosatetraenoate dehydratase/isomerase [K18684; EC 4.2.1.152, 5.4.4.7]
- S100A8 (124521833): protein S100-A8-like [K21127]
- S100A9 (124521779): protein S100-A9-like [K21128]
- EPHX3 (124524599): epoxide hydrolase 3 [K22368; EC 3.3.2.10]
- CDSN (124529363): corneodesmosin [K23457]
- S100A1 (124521797): protein S100-A1 [K23758]
- S100A2 (124521898): protein S100-A2 [K23759]
- S100A3 (124521892): protein S100-A3-like [K23760]
- S100A4 (124521850): protein S100-A4 [K23761]
- S100A5 (124521857): protein S100-A5 [K23762]
- 124520071: protein S100-A6-like [K23764]
- S100A6 (124521781): protein S100-A6 [K23764]
- S100A11 (124515387): protein S100-A11 [K23765]
- S100A13 (124521798): protein S100-A13 [K23765]
- 124521822: protein S100-A12-like [K23766]
- S100A14 (124521740): protein S100-A14 [K23767]
- S100A16 (124521642): protein S100-A16 [K23768]
- TCHHL1 (124515068): trichohyalin-like protein 1 [K23769]
- SDR9C7 (124502552): short-chain dehydrogenase/reductase family 9C member 7 [K24425; EC 1.1.1.-]
- ASPRV1 (124504261): retroviral-like aspartic protease 1 [K24552; EC 3.4.23.-]
- CERS3 (124517427): ceramide synthase 3 [K24622; EC 2.3.1.297, 2.3.1.298]
- IVL (124514992): involucrin [K28330]
- KAZN (124515951): kazrin [K28344]
- PKP3 (124527524): plakophilin 3 [K28841]
